Organism: Ochrobactrum quorumnocens. Proteins placed by automatic annotation (unreviewed entries).

Member: enoyl-[acyl-carrier-protein] reductase (NADH) (EC 1.3.1.9). Genes: fabI (F3W84_16820, A0A248UIW4), fabI (F3W84_02220, A0A248UKY4)
  a 2,3-saturated acyl-[ACP] + NAD(+) = a (2E)-enoyl-[ACP] + NADH + H(+) [RHEA:10240]
Member: beta-ketoacyl-[acyl-carrier-protein] synthase III (EC 2.3.1.180). Genes: fabH (F3W84_21160, A0A248UIE4)
  malonyl-[ACP] + acetyl-CoA + H(+) = 3-oxobutanoyl-[ACP] + CO2 + CoA [RHEA:12080]
Member: 3-hydroxyacyl-[acyl-carrier-protein] dehydratase (EC 4.2.1.59); trans-2-decenoyl-[acyl-carrier-protein] isomerase (EC 5.3.3.14). Genes: fabA (F3W84_16810, A0A5N1JXD8)
  a (3R)-hydroxyacyl-[ACP] = a (2E)-enoyl-[ACP] + H2O [RHEA:13097]
  (3R)-hydroxydecanoyl-[ACP] = (2E)-decenoyl-[ACP] + H2O [RHEA:41860]
  (2E)-decenoyl-[ACP] = (3Z)-decenoyl-[ACP] [RHEA:23568]
Member: 3-oxoacyl-[acyl-carrier-protein] reductase (EC 1.1.1.100). Genes: fabG (F3W84_02425, A0A248UKS7)
  a (3R)-hydroxyacyl-[ACP] + NADP(+) = a 3-oxoacyl-[ACP] + NADPH + H(+) [RHEA:17397]
Member: beta-ketoacyl-[acyl-carrier-protein] synthase I (EC 2.3.1.41); beta-ketoacyl-[acyl-carrier-protein] synthase II (EC 2.3.1.179). Genes: fabF (F3W84_02440, A0A248UHB7)
  a fatty acyl-[ACP] + malonyl-[ACP] + H(+) = a 3-oxoacyl-[ACP] + holo-[ACP] + CO2 [RHEA:22836]
  (9Z)-hexadecenoyl-[ACP] + malonyl-[ACP] + H(+) = 3-oxo-(11Z)-octadecenoyl-[ACP] + holo-[ACP] + CO2 [RHEA:55040]
Other members. Genes: F3W84_20825 (A0A248UK14), acpP (F3W84_02435, A0A248UKS2)

Pathway: fatty acid biosynthesis (lipid metabolism) in Ochrobactrum quorumnocens.
